Nicotine addiction - Bubalus bubalis (water buffalo)
KEGG pathway bbub05033
Organism: Bubalus bubalis (water buffalo) (Eukaryotes > Animals > Mammals > Artiodactyla)
Projected from a reference pathway through KEGG orthologs, so not all of it need apply to this organism.
Class: Human Diseases > Substance dependence

Interactions and regulation (reference wiring, genes placed by orthology):
Acetylcholine activates CHRNA6.
Nicotine binds CHRNA6.
4-Aminobutanoate activates GABRA2 group (GABRA2, GABRA4, GABRA3, GABRA6, GABRA5, GABRA1, GABRB3, GABRB1, GABRB2, GABRG1, GABRG3, GABRG2, GABRD, GABRE, GABRQ, GABRP, GABRR3, GABRR1, GABRR2).
Acetylcholine activates CHRNA4/CHRNB2.
Nicotine binds CHRNA4/CHRNB2.
Acetylcholine activates CHRNA7.
Nicotine activates CHRNA7.
L-Glutamate activates GRIN1 group (GRIN1, GRIN2A, GRIN2B, GRIN2C, GRIN2D, GRIN3A, GRIN3B) and GRIA1 group (GRIA1, GRIA2, GRIA3, GRIA4).

Genes:
CACNA1A (102404131): voltage-dependent P/Q-type calcium channel subunit alpha-1A isoform X4 [K04344]
CHRNA4 (102388900): neuronal acetylcholine receptor subunit alpha-4 [K04806]
CHRNA6 (102401597): neuronal acetylcholine receptor subunit alpha-6 isoform X1 [K04808]
CHRNA7 (102397911): neuronal acetylcholine receptor subunit alpha-7 isoform X1 [K04809]
CHRNB2 (102393831): neuronal acetylcholine receptor subunit beta-2 [K04813]
CACNA1B (102395660): voltage-dependent N-type calcium channel subunit alpha-1B isoform X1 [K04849]
GABRA2 (102392727): gamma-aminobutyric acid receptor subunit alpha-2 isoform X2 [K05175]
GABRA4 (102396122): gamma-aminobutyric acid receptor subunit alpha-4 isoform X2 [K05175]
GABRA3 (102396787): gamma-aminobutyric acid receptor subunit alpha-3 isoform X1 [K05175]
GABRA6 (102409504): gamma-aminobutyric acid receptor subunit alpha-6 [K05175]
GABRA5 (102414484): gamma-aminobutyric acid receptor subunit alpha-5 [K05175]
GABRA1 (102415916): gamma-aminobutyric acid receptor subunit alpha-1 [K05175]
GABRB3 (102390756): gamma-aminobutyric acid receptor subunit beta-3 isoform X2 [K05181]
GABRB1 (102397035): gamma-aminobutyric acid receptor subunit beta-1 [K05181]
GABRB2 (102409183): gamma-aminobutyric acid receptor subunit beta-2 isoform X1 [K05181]
GABRD (102403701): gamma-aminobutyric acid receptor subunit delta isoform X1 [K05184]
GABRE (102397093): gamma-aminobutyric acid receptor subunit epsilon [K05185]
GABRG1 (102392187): gamma-aminobutyric acid receptor subunit gamma-1 isoform X1 [K05186]
GABRG3 (102393231): gamma-aminobutyric acid receptor subunit gamma-3 [K05186]
GABRG2 (102415150): gamma-aminobutyric acid receptor subunit gamma-2 isoform X2 [K05186]
GABRP (102392612): gamma-aminobutyric acid receptor subunit pi isoform X1 [K05189]
GABRR3 (102397385): gamma-aminobutyric acid receptor subunit rho-3 [K05190]
GABRR1 (102410594): gamma-aminobutyric acid receptor subunit rho-1 [K05190]
GABRR2 (102410932): gamma-aminobutyric acid receptor subunit rho-2 isoform X1 [K05190]
GABRQ (102396478): gamma-aminobutyric acid receptor subunit theta [K05192]
GRIA1 (102406405): glutamate receptor 1 isoform X3 [K05197]
GRIA2 (102391738): glutamate receptor 2 isoform X4 [K05198]
GRIA3 (102399596): glutamate receptor 3 isoform X2 [K05199]
GRIA4 (102409370): glutamate receptor 4 isoform X1 [K05200]
GRIN1 (102403040): glutamate receptor ionotropic, NMDA 1 isoform X4 [K05208]
GRIN2A (102409649): glutamate receptor ionotropic, NMDA 2A [K05209]
GRIN2B (102412577): glutamate receptor ionotropic, NMDA 2B [K05210]
GRIN2C (102395890): glutamate receptor ionotropic, NMDA 2C [K05211]
GRIN2D (102389891): glutamate receptor ionotropic, NMDA 2D [K05212]
GRIN3A (102404799): glutamate receptor ionotropic, NMDA 3A [K05213]
GRIN3B (102400931): glutamate receptor ionotropic, NMDA 3B [K05214]
SLC17A8 (102390711): vesicular glutamate transporter 3 [K12302]
SLC17A7 (102403879): vesicular glutamate transporter 1 [K12302]
SLC17A6 (102411760): vesicular glutamate transporter 2 [K12302]
SLC32A1 (112578712): vesicular inhibitory amino acid transporter [K15015]
